Organism: Paraburkholderia piptadeniae. Proteins placed by automatic annotation (unreviewed entries).

Member: glucosamine-1-phosphate N-acetyltransferase (EC 2.3.1.157); UDP-N-acetylglucosamine diphosphorylase (EC 2.7.7.23). Genes: glmU (BN2476_420036, A0A1N7SAZ4)
  alpha-D-glucosamine 1-phosphate + acetyl-CoA = N-acetyl-alpha-D-glucosamine 1-phosphate + CoA + H(+) [RHEA:13725]
  N-acetyl-alpha-D-glucosamine 1-phosphate + UTP + H(+) = UDP-N-acetyl-alpha-D-glucosamine + diphosphate [RHEA:13509]
Member: UDP-3-O-(3-hydroxymyristoyl)glucosamine N-acyltransferase (EC 2.3.1.191). Genes: lpxD (BN2476_320137, A0A1N7S660)
  a UDP-3-O-[(3R)-3-hydroxyacyl]-alpha-D-glucosamine + a (3R)-hydroxyacyl-[ACP] = a UDP-2-N,3-O-bis[(3R)-3-hydroxyacyl]-alpha-D-glucosamine + holo-[ACP] + H(+) [RHEA:53836]
Member: lipid-A-disaccharide synthase (EC 2.4.1.182). Genes: lpxB (BN2476_320134, A0A1N7S4Y5)
  a lipid X + a UDP-2-N,3-O-bis[(3R)-3-hydroxyacyl]-alpha-D-glucosamine = a lipid A disaccharide + UDP + H(+) [RHEA:67828]

Pathway: LPS lipid A biosynthesis (bacterial outer membrane biogenesis) in Paraburkholderia piptadeniae.
